Organism: Gordonia sputi NBRC 100414. Proteins placed by automatic annotation (unreviewed entries).

Sub-pathway: 5-aminolevulinate from L-glutamyl-tRNA(Glu)
Step 1 of 2: glutamyl-tRNA reductase (EC 1.2.1.70). Genes: hemA (GOSPT_048_00240, H5TYT6)
  (S)-4-amino-5-oxopentanoate + tRNA(Glu) + NADP(+) = L-glutamyl-tRNA(Glu) + NADPH + H(+) [RHEA:12344]
Step 2 of 2: glutamate-1-semialdehyde 2,1-aminomutase (EC 5.4.3.8). Genes: hemL (GOSPT_125_00030, H5U678)
  (S)-4-amino-5-oxopentanoate = 5-aminolevulinate [RHEA:14265]

Sub-pathway: coproporphyrinogen-III from 5-aminolevulinate
Step 1 of 4: porphobilinogen synthase (EC 4.2.1.24). Genes: hemB (GOSPT_048_00210, H5TYT3)
  2 5-aminolevulinate = porphobilinogen + 2 H2O + H(+) [RHEA:24064]
Step 4 of 4: uroporphyrinogen decarboxylase (EC 4.1.1.37). Genes: hemE (GOSPT_005_00350, H5TUY9)
  uroporphyrinogen III + 4 H(+) = coproporphyrinogen III + 4 CO2 [RHEA:19865]

Pathway: protoporphyrin-IX biosynthesis (porphyrin-containing compound metabolism) in Gordonia sputi NBRC 100414.
